A KEGG organism pathway
Organism: Pimelobacter simplex (Prokaryotes > Bacteria > Actinomycetota > Pimelobacter)
Projected from a reference pathway through KEGG orthologs, so not all of it need apply to this organism.

Reactions
* 2-Hydroxy-2,4-pentadienoate => 4-Hydroxy-2-oxopentanoate. 2-Hydroxy-2,4-pentadienoate + H2O <=> 4-Hydroxy-2-oxopentanoate (R02601, EC 4.2.1.80). Catalysed by 2-keto-4-pentenoate hydratase: KR76_14495, KR76_24180.
* Acetaldehyde => Acetyl-CoA. Acetaldehyde + CoA + NAD+ <=> Acetyl-CoA + NADH + H+ (R00228, EC 1.2.1.10). Catalysed by acetaldehyde dehydrogenase: KR76_14490.

Name of this pathway: Dioxin degradation - Pimelobacter simplex
KEGG pathway psim00621
Class: Metabolism > Xenobiotics biodegradation and metabolism
